Carbapenem biosynthesis - Bradyrhizobium betae
KEGG pathway bbet00332
Organism: Bradyrhizobium betae (Prokaryotes > Bacteria > Alphaproteobacteria > Bradyrhizobium)
Genes are placed on KEGG's reference pathway by orthology. The organism may not use every step.
Class: Metabolism > Biosynthesis of other secondary metabolites

[Reactions]
- L-Glutamate => L-Glutamyl 5-phosphate. ATP + L-Glutamate <=> ADP + L-Glutamyl 5-phosphate (R00239, EC 2.7.2.11). Catalysed by glutamate 5-kinase: F8237_16455.
- L-Glutamyl 5-phosphate => L-Glutamate 5-semialdehyde. L-Glutamate 5-semialdehyde + Orthophosphate + NADP+ <=> L-Glutamyl 5-phosphate + NADPH + H+ (R03313, EC 1.2.1.41). Catalysed by glutamate-5-semialdehyde dehydrogenase: F8237_16445.
